Organism: Xenopus tropicalis

Receptors in cell-cell communication lists:
- notch1 (Neurogenic locus notch homolog protein 1): listed by ConnectomeDB2025; inferred from the human pair; PMID 16492672
- notch2: listed by ConnectomeDB2025; inferred from the human pair; PMID 32293074

Ligand: mfap5